Metabolic network bigg_iJO1366 of Escherichia coli (strain K12): one group of reactions.

- Nitrite Reductase (NADH) (NTRIR2x): nitrite + 3 NADH + 5 H(+) => 3 NAD(+) + NH4(+) + 2 H2O [cytoplasm]. Genes: nirB and nirD
- Uricase (URIC): urate + O2 + 2 H2O => CO2 + H2O2 + allantoin [cytoplasm]
- 7-cyano-7-deazaguanine reductase (CDGR): 2 NADPH + 3 H(+) + 7-cyano-7-carbaguanine => 7-aminomethyl-7-carbaguanine + 2 NADP(+) [cytoplasm]. Genes: queF
- GMP reductase (GMPR): GMP + NADPH + 2 H(+) => IMP + NADP(+) + NH4(+) [cytoplasm]. Genes: guaC
- NADH:flavorubredoxin oxidoreductase (NHFRBO): 2 nitric oxide + NADH + H(+) => NAD(+) + nitrous oxide + H2O [cytoplasm]. Genes: norV and norW

Group: Oxidoreductases: acting on other nitrogenous compounds as donors (EC 1.7)
